Acetyl-CoA biosynthesis in Rhodococcus maanshanensis

Class: Metabolic intermediate biosynthesis. Proteins placed by automatic annotation (unreviewed entries).

Sub-pathway: acetyl-CoA from acetate
Step 1 of 2: acetate kinase (EC 2.7.2.1). Genes: ackA (SAMN05444583_12271, A0A1H7VM23)
  acetate + ATP = acetyl phosphate + ADP [RHEA:11352]
Step 2 of 2: phosphate acetyltransferase (EC 2.3.1.8). Genes: SAMN05444583_12272 (A0A1H7VLK3)
  acetyl-CoA + phosphate = acetyl phosphate + CoA [RHEA:19521]
